Pathway: RNA polymerase - Proteus columbae
KEGG pathway pcol03020
Organism: Proteus columbae (Prokaryotes > Bacteria > Enterobacteria > Proteus)
Derived from the reference map by orthology, which does not show that the pathway is active here.
Only part of this genome's gene assignments is listed here.
Class: Genetic Information Processing > Transcription

## Genes
- rpoA (F1325_00765): DNA-directed RNA polymerase subunit alpha [K03040; EC 2.7.7.6]
- rpoB (F1325_17450): DNA-directed RNA polymerase subunit beta [K03043; EC 2.7.7.6]
- rpoC (F1325_17445): DNA-directed RNA polymerase subunit beta' [K03046; EC 2.7.7.6]
- rpoZ (F1325_17835): DNA-directed RNA polymerase subunit omega [K03060; EC 2.7.7.6]
